Hydrogen sulfide biosynthesis in Photorhabdus khanii NC19

Class: Sulfur metabolism. Proteins placed by automatic annotation (unreviewed entries).

Sub-pathway: sulfite from sulfate
Step 1 of 3: sulfate adenylyltransferase (EC 2.7.7.4). Genes: cysD (PTE_03952, W3V176), cysN (PTE_03953, W3V3C2)
  sulfate + ATP + H(+) = adenosine 5'-phosphosulfate + diphosphate [RHEA:18133]
Step 2 of 3: adenylyl-sulfate kinase (EC 2.7.1.25). Genes: cysC (PTE_03954, W3V359)
  adenosine 5'-phosphosulfate + ATP = 3'-phosphoadenylyl sulfate + ADP + H(+) [RHEA:24152]
Step 3 of 3: phosphoadenylyl-sulfate reductase (thioredoxin) (EC 1.8.4.8). Genes: cysH (PTE_03949, W3V354)
  [thioredoxin]-disulfide + sulfite + adenosine 3',5'-bisphosphate + 2 H(+) = [thioredoxin]-dithiol + 3'-phosphoadenylyl sulfate [RHEA:11724]

Sub-pathway: hydrogen sulfide from sulfite (NADPH route)
Step 1 of 1: assimilatory sulfite reductase (NADPH) (EC 1.8.1.2). Genes: cysJ (PTE_03947, W3V173), cysI (PTE_03948, W3V3B7)
  hydrogen sulfide + 3 NADP(+) + 3 H2O = sulfite + 3 NADPH + 4 H(+) [RHEA:13801]
